Glutathione metabolism in Saccharothrix ecbatanensis

Class: Sulfur metabolism. Proteins placed by automatic annotation (unreviewed entries).

Member: gamma-glutamyltransferase (EC 2.3.2.2); glutathione gamma-glutamate hydrolase (EC 3.4.19.13). Genes: F4560_004226 (A0A7W9HM69)
  an N-terminal (5-L-glutamyl)-[peptide] + an alpha-amino acid = 5-L-glutamyl amino acid + an N-terminal L-alpha-aminoacyl-[peptide] [RHEA:23904]
  an S-substituted glutathione + H2O = an S-substituted L-cysteinylglycine + L-glutamate [RHEA:59468]
  glutathione + H2O = L-cysteinylglycine + L-glutamate [RHEA:28807]
